Organism: Homo sapiens
Evidence: text mining, prediction, high-throughput screens or automatic expansion of pathway diagrams; not curated as such by hand

Text-mined or predicted regulation:
1. Transcription factors without a cited paper, each regulates transcription of [this gene product]: CEBPA, E2F4, FOS, GATA2, MITF, STAT1 [PAZAR, DoRothEA confidence D]; EBF1 [ENCODE-proximal]

Target: BCL2L10
Identifier: Q9HD36
Protein name: Bcl-2-like protein 10